Heme O biosynthesis in Mycobacterium szulgai

Class: Porphyrin-containing compound metabolism. Proteins placed by automatic annotation (unreviewed entries).

Sub-pathway: heme O from protoheme
Step 1 of 1: heme o synthase (EC 2.5.1.141). Genes: ctaB (AWC27_05895, A0A1X2E659)
  heme b + (2E,6E)-farnesyl diphosphate + H2O = Fe(II)-heme o + diphosphate [RHEA:28070]
